A KEGG organism pathway
Organism: Herbinix luporum (Prokaryotes > Bacteria > Clostridia > Herbinix)
Derived from the reference map by orthology, which does not show that the pathway is active here.

Reactions:
  Cys-Gly => Glycine + L-Cysteine. Cys-Gly + H2O <=> L-Cysteine + Glycine (R00899, EC 3.4.13.-). Catalysed by dipeptidase D: SD1D_1627.
  R-S-Cysteinylglycine => S-Substituted L-cysteine + Glycine. R-S-Cysteinylglycine + H2O <=> S-Substituted L-cysteine + Glycine (R04951, EC 3.4.13.-). Catalysed by dipeptidase D: SD1D_1627.
  NADP+ => NADPH. 6-Phospho-D-gluconate + NADP+ <=> D-Ribulose 5-phosphate + CO2 + NADPH + H+ (R01528, EC 1.1.1.44). Catalysed by 6-phosphogluconate dehydrogenase: yqjI (SD1D_0995).
  NADP+ => NADPH. beta-D-Glucose 6-phosphate + NADP+ <=> D-Glucono-1,5-lactone 6-phosphate + NADPH + H+ (R02736, EC 1.1.1.363, 1.1.1.49). Catalysed by glucose-6-phosphate 1-dehydrogenase: zwf (SD1D_0996).
  Putrescine => Spermidine. S-Adenosylmethioninamine + Putrescine <=> 5'-Methylthioadenosine + Spermidine (R01920, EC 2.5.1.16). Catalysed by spermidine synthase: speE (SD1D_1341).
  Cadaverine => Aminopropylcadaverine. S-Adenosylmethioninamine + Cadaverine <=> 5'-Methylthioadenosine + Aminopropylcadaverine (R08359, EC 2.5.1.16). Catalysed by spermidine synthase: speE.

The pathway described above: Glutathione metabolism - Herbinix luporum
KEGG pathway hsd00480
Class: Metabolism > Metabolism of other amino acids
